Protein biosynthesis > ribosome biogenesis > rRNA biosynthesis > post-transcriptional rRNA modification > pseudouridylation
Physcomitrium patens, MapMan bin assignment (PLAZA 5.0)

Identifier: 17.1.1.2.2
Parent bin: Protein biosynthesis > ribosome biogenesis > rRNA biosynthesis > post-transcriptional rRNA modification
Child terms with annotated genes: Protein biosynthesis > ribosome biogenesis > rRNA biosynthesis > post-transcriptional rRNA modification > pseudouridylation > H/ACA small nucleolar ribonucleoprotein (snoRNP) rRNA pseudouridylation complex (7); Protein biosynthesis > ribosome biogenesis > rRNA biosynthesis > post-transcriptional rRNA modification > pseudouridylation > rRNA pseudouridine synthase (RsuA) (2)

Protein biosynthesis > ribosome biogenesis > rRNA biosynthesis > post-transcriptional rRNA modification > pseudouridylation > H/ACA small nucleolar ribonucleoprotein (snoRNP) rRNA pseudouridylation complex (7):
LOC112274944, LOC112275035, LOC112277211, LOC112282177, LOC112287609, LOC112291938, LOC112296063

Protein biosynthesis > ribosome biogenesis > rRNA biosynthesis > post-transcriptional rRNA modification > pseudouridylation > rRNA pseudouridine synthase (RsuA) (2):
LOC112284643, Pp3s196_90
